A KEGG organism pathway
Organism: Acidiphilium multivorum (Prokaryotes > Bacteria > Alphaproteobacteria > Acidiphilium)
Genes are placed on KEGG's reference pathway by orthology. The organism may not use every step.
Only part of this genome's gene assignments is listed here.

Reactions
  Benzoyl phosphate => Benzoate. Benzoyl phosphate + H2O <=> Benzoate + Orthophosphate (R01421, EC 3.6.1.7). Catalysed by acylphosphatase: acyP (ACMV_30080).
  Benzamide => Benzoate. Benzamide + H2O <=> Benzoate + Ammonia (R05590, EC 3.5.1.4). Catalysed by amidase: ACMV_27300.

The pathway described above: Aminobenzoate degradation - Acidiphilium multivorum
KEGG pathway amv00627
Class: Metabolism > Xenobiotics biodegradation and metabolism
